A KEGG organism pathway
Organism: Enhydra lutris kenyoni (northern sea otter) (Eukaryotes > Animals > Mammals > Carnivora)
Projected from a reference pathway through KEGG orthologs, so not all of it need apply to this organism.

Interactions and regulation (reference wiring, genes placed by orthology)
Key: -> activation, -| inhibition, => induced expression, =| repressed expression, --- binding, -+- dissociation, ..> indirect effect, -/- lost interaction, ... state change.
Tetrahydrobiopterin is linked to NOS3 (relation type not given)
NOS3 -> Nitric oxide
Heparan sulfate/Chondroitin sulfate/Hyaluronate --- 111142233 [GPC1] group (111142233 [GPC1], 111154117 [SDC1], 111146804 [SDC2], 111141438 [SDC4])
111142233 [GPC1] group -> the complex of NOS3 + 111151954 [CAV1]/111151976 [CAV2]/111144224 [CAV3] + 111148494 [CALM] group (111148494 [CALM], 111153268 [CALM], 111154855 [CALM], 111155835 [CALM], 111158594 [CALM], 111158606 [CALM], 111160633 [CALM]) + 111147500 [HSP90A]/111148518 [HSP90A]/111142066 [HSP90B] (indirect effect)
Calcium cation -> NOS3 (indirect effect)
111162515 [KLHL19] -+- NFE2L2
NFE2L2 => 111157602 [HMOX1]; GSTT2B group (GSTT2B, MGST3, 111142156 [GST], 111142465 [GST], 111142466 [GST], 111142554 [GST], 111142618 [GST], 111143069 [GST], 111143242 [GST], 111144914 [GST], 111145156 [GST], 111145196 [GST], 111149277 [GST], 111152231 [GST], 111152273 [GST], 111152274 [GST], 111152337 [GST], 111149481 [GSTP], 111149482 [GSTP]); 111152948 [NQO1]; 111158853 [SQSTM1]; 111145908 [TXN]/111156237 [TXN]/111157673 [TXN]; NOS3; 111145718 [NPPC]; 111145976 [argG]; 111141662 [THBD]; 111144489 [PLAT]
111158031 [PECAM1] -> 111147545 [PIK3CA_B_D] group (111147545 [PIK3CA_B_D], 111154641 [PIK3CA_B_D], 111155003 [PIK3CA_B_D], 111143470 [PIK3R1_2_3], 111143790 [PIK3R1_2_3], 111155224 [PIK3R1_2_3]) (indirect effect)
111147545 [PIK3CA_B_D] group -> 111148765 [AKT]/111150885 [AKT]/111161374 [AKT]; 111158126 [ITGA2B]/111155043 [ITGAV]/111158107 [ITGB3] (indirect effect)
111148765 [AKT]/111150885 [AKT]/111161374 [AKT] -> NOS3 (phosphorylation)
111158126 [ITGA2B]/111155043 [ITGAV]/111158107 [ITGB3] -> 111141563 [SRC]
111141563 [SRC] -> 111146744 [PTK2] (phosphorylation)
111146744 [PTK2] -> 111148765 [AKT]/111150885 [AKT]/111161374 [AKT] (indirect effect)
111146744 [PTK2] -> 111138883 [ARHGEF2]
111138883 [ARHGEF2] -> 111144026 [RHOA]
111144026 [RHOA] -> 111145734 [ACTB_G1]/111160249 [ACTB_G1]
the complex of 111152834 [CDH5] + 111149192 [KDR] + 111159001 [CTNNB1] -> 111141175 [PRKAA]/111143318 [PRKAA]; 111147545 [PIK3CA_B_D] group (indirect effect)
111153163 [MAP2K5] -> 111139244 [MAPK7] (phosphorylation)
111139244 [MAPK7] -> NFE2L2 (phosphorylation)
111152562 [MEF2A]/111148445 [MEF2C] => KLF2
KLF2 => 111157602 [HMOX1]; GSTT2B group; 111152948 [NQO1]; 111158853 [SQSTM1]; 111145908 [TXN]/111156237 [TXN]/111157673 [TXN]; NOS3; 111145718 [NPPC]; 111145976 [argG]; 111141662 [THBD]; 111144489 [PLAT]
KLF2 --- 111153611 [NFKB1]/111149956 [RELA]
111153611 [NFKB1]/111149956 [RELA] => 111157340 [MMP2]/111141396 [MMP9]; CTSL group (CTSL, 111139087 [CTSL], 111139090 [CTSL], 111139097 [CTSL]); 111151532 [CCL2]; 111143412 [VCAM1]; 111162530 [ICAM1]; 111150801 [SELE]; 111152248 [TNF]; 111158458 [IL1A]/111158456 [IL1B]; 111142126 [IFNG]; 111145884 [PDGFA]/111157534 [PDGFB]; 111156738 [EDN1]; VEGFA
NFE2L2 -> 111140958 [DUSP1] (indirect effect)
111140958 [DUSP1] -| 111144860 [JNK]/111154016 [JNK]/111158897 [JNK]; 111152183 [P38] group (111152183 [P38], 111152267 [P38], 111157625 [P38], 111157628 [P38]) (phosphorylation)
111152183 [P38] group -> FOS/JUN (phosphorylation)
FOS/JUN => 111157340 [MMP2]/111141396 [MMP9]; CTSL group; 111151532 [CCL2]; 111143412 [VCAM1]; 111162530 [ICAM1]; 111150801 [SELE]; 111152248 [TNF]; 111158458 [IL1A]/111158456 [IL1B]; 111142126 [IFNG]; 111145884 [PDGFA]/111157534 [PDGFB]; 111156738 [EDN1]; VEGFA
111144860 [JNK]/111154016 [JNK]/111158897 [JNK] -> FOS/JUN (phosphorylation)
the complex of 111152834 [CDH5] + 111158031 [PECAM1] + 111149192 [KDR] -> 111155043 [ITGAV]/111158107 [ITGB3] (indirect effect)
111155043 [ITGAV]/111158107 [ITGB3] -> 111153611 [NFKB1]/111149956 [RELA] (indirect effect)
111159748 [TNFRSF1A] -> 111158801 [MAP3K7]; 111147502 [MAP3K5] (indirect effect)
111158801 [MAP3K7] -> IKBKG/CHUK/111144397 [IKBKB] (phosphorylation)
IKBKG/CHUK/111144397 [IKBKB] -> 111153611 [NFKB1]/111149956 [RELA] (indirect effect)
111147502 [MAP3K5] -> 111161210 [MAP2K4]/111161723 [MAP2K7]; 111161210 [MAP2K4]/111158041 [MAP2K6] (phosphorylation)
111161210 [MAP2K4]/111158041 [MAP2K6] -> 111152183 [P38] group (phosphorylation)
111161210 [MAP2K4]/111161723 [MAP2K7] -> 111144860 [JNK]/111154016 [JNK]/111158897 [JNK] (phosphorylation)
111155931 [IL1R1]/111155901 [IL1R2] -> 111158801 [MAP3K7]; 111147502 [MAP3K5] (indirect effect)
111161133 [TP53] --- SUMO2
111162047 [BMP4] -> 111141287 [BMPR2] group (111141287 [BMPR2], 111145945 [ACVR2A], 111159108 [ACVR2B], 111156874 [ACVR1], 111144836 [BMPR1A], 111155171 [BMPR1B])
111141287 [BMPR2] group -> the complex of 111159214 [NOX1] + 111152928 [CYBA] + 111145864 [NCF1] + 111150725 [NCF2] + 111145636 [RAC1]/111157484 [RAC2]/111160304 [RAC3] (indirect effect)
the complex of 111159214 [NOX1] + 111152928 [CYBA] + 111145864 [NCF1] + 111150725 [NCF2] + 111145636 [RAC1]/111157484 [RAC2]/111160304 [RAC3] -> Superoxide (indirect effect)
Peroxynitrite -> 111154565 [PRKCZ] (indirect effect)
111154565 [PRKCZ] -| 111139244 [MAPK7] (phosphorylation)
111154565 [PRKCZ] --- 111161688 [PIAS4]
the complex of 111161688 [PIAS4] + 111154565 [PRKCZ] -> the complex of 111161133 [TP53] + SUMO2
111161133 [TP53] -| BCL2 (indirect effect)

Genes
111152948: NAD(P)H dehydrogenase [quinone] 1 [K00355; EC 1.6.5.2]
111157602: heme oxygenase 1 [K00510; EC 1.14.14.18]
111142156: microsomal glutathione S-transferase 1 [K00799; EC 2.5.1.18]
111142465: glutathione S-transferase theta-3-like isoform X1 [K00799; EC 2.5.1.18]
111142466: LOW QUALITY PROTEIN: glutathione S-transferase theta-1-like [K00799; EC 2.5.1.18]
111142554: glutathione S-transferase theta-1-like [K00799; EC 2.5.1.18]
GSTT2B (111142607): glutathione S-transferase theta-2B [K00799; EC 2.5.1.18]
111142618: glutathione S-transferase theta-4 [K00799; EC 2.5.1.18]
111143069: glutathione S-transferase Mu 3 isoform X1 [K00799; EC 2.5.1.18]
111143242: glutathione S-transferase Mu 1 isoform X1 [K00799; EC 2.5.1.18]
111144914: glutathione S-transferase omega-1 [K00799; EC 2.5.1.18]
111145156: microsomal glutathione S-transferase 3 [K00799; EC 2.5.1.18]
111145196: glutathione S-transferase omega-2 [K00799; EC 2.5.1.18]
111149277: microsomal glutathione S-transferase 2 isoform X1 [K00799; EC 2.5.1.18]
MGST3 (111151007): microsomal glutathione S-transferase 3 [K00799; EC 2.5.1.18]
111152231: glutathione S-transferase A1 isoform X1 [K00799; EC 2.5.1.18]
111152273: glutathione S-transferase A4 [K00799; EC 2.5.1.18]
111152274: glutathione S-transferase A4-like [K00799; EC 2.5.1.18]
111152337: glutathione S-transferase-like [K00799; EC 2.5.1.18]
111147545: phosphatidylinositol 4,5-bisphosphate 3-kinase catalytic subunit alpha isoform [K00922; EC 2.7.1.153]
111154641: phosphatidylinositol 4,5-bisphosphate 3-kinase catalytic subunit delta isoform isoform X1 [K00922; EC 2.7.1.153]
111155003: LOW QUALITY PROTEIN: phosphatidylinositol 4,5-bisphosphate 3-kinase catalytic subunit beta isoform [K00922; EC 2.7.1.153]
111144489: tissue-type plasminogen activator [K01343; EC 3.4.21.68]
111139087: cathepsin L1 [K01365; EC 3.4.22.15]
111139090: cathepsin L1-like isoform X1 [K01365; EC 3.4.22.15]
111139097: cathepsin L1-like [K01365; EC 3.4.22.15]
CTSL (111153605): LOW QUALITY PROTEIN: cathepsin L1 [K01365; EC 3.4.22.15]
111157340: 72 kDa type IV collagenase [K01398; EC 3.4.24.24]
111141396: matrix metalloproteinase-9 [K01403; EC 3.4.24.35]
111145976: argininosuccinate synthase [K01940; EC 6.3.4.5]
111159001: catenin beta 1 [K02105]
BCL2 (111154217): apoptosis regulator Bcl-2 [K02161]
111148494: calmodulin-1 isoform X1 [K02183]
111153268: calmodulin-like protein 4 isoform X1 [K02183]
111154855: calmodulin-like protein 6 [K02183]
111155835: calmodulin-2 [K02183]
111158594: calmodulin-like [K02183]
111158606: calmodulin-like protein 3 [K02183]
111160633: calmodulin-3 [K02183]
111153611: nuclear factor NF-kappa-B p105 subunit [K02580]
111143470: phosphoinositide-3-kinase regulatory subunit alpha/beta/delta [K02649]
111143790: phosphoinositide-3-kinase regulatory subunit alpha/beta/delta [K02649]
111155224: phosphoinositide-3-kinase regulatory subunit alpha/beta/delta [K02649]
111152248: tumor necrosis factor isoform X1 [K03156]
111159748: tumor necrosis factor receptor superfamily member 1A [K03158]
111145908: thioredoxin isoform X1 [K03671]
111156237: thioredoxin [K03671]
111157673: thioredoxin, mitochondrial [K03671]
111141662: thrombomodulin [K03907]
111147500: heat shock protein HSP 90-beta [K04079]
111148518: heat shock protein HSP 90-alpha [K04079]
111145884: platelet-derived growth factor subunit A isoform X1 [K04359]
FOS (111148602): proto-oncogene protein c-fos [K04379]
111158458: interleukin-1 alpha [K04383]
111155931: interleukin 1 receptor type I [K04386]
111155901: interleukin 1 receptor type II [K04387]
111145636: ras-related C3 botulinum toxin substrate 1 isoform X1 [K04392]
111147502: mitogen-activated protein kinase kinase kinase 5 isoform X1 [K04426; EC 2.7.11.25]
111158801: mitogen-activated protein kinase kinase kinase 7 isoform X1 [K04427; EC 2.7.11.25]
111161210: dual specificity mitogen-activated protein kinase kinase 4 isoform X1 [K04430; EC 2.7.12.2]
111161723: dual specificity mitogen-activated protein kinase kinase 7 isoform X1 [K04431; EC 2.7.12.2]
111158041: dual specificity mitogen-activated protein kinase kinase 6 isoform X1 [K04433; EC 2.7.12.2]
111144860: mitogen-activated protein kinase 8 [K04440; EC 2.7.11.24]
111154016: mitogen-activated protein kinase 10 isoform X1 [K04440; EC 2.7.11.24]
111158897: mitogen-activated protein kinase 9 isoform X1 [K04440; EC 2.7.11.24]
111152183: mitogen-activated protein kinase 14 isoform X1 [K04441; EC 2.7.11.24]
111152267: mitogen-activated protein kinase 13 [K04441; EC 2.7.11.24]
111157625: mitogen-activated protein kinase 11 isoform X1 [K04441; EC 2.7.11.24]
111157628: mitogen-activated protein kinase 12 isoform X1 [K04441; EC 2.7.11.24]
JUN (111143174): transcription factor AP-1 [K04448]
111161133: cellular tumor antigen p53 [K04451]
111148445: MADS-box transcription enhancer factor 2C [K04454]
111148765: RAC-alpha serine/threonine-protein kinase isoform X1 [K04456; EC 2.7.11.1]
111150885: RAC-gamma serine/threonine-protein kinase isoform X1 [K04456; EC 2.7.11.1]
111161374: RAC-beta serine/threonine-protein kinase [K04456; EC 2.7.11.1]
111153163: dual specificity mitogen-activated protein kinase kinase 5 isoform X1 [K04463; EC 2.7.12.2]
111139244: mitogen-activated protein kinase 7 [K04464; EC 2.7.11.24]
CHUK (111144921): inhibitor of nuclear factor kappa-B kinase subunit alpha isoform X1 [K04467; EC 2.7.11.10]
111144026: transforming protein RhoA isoform X1 [K04513]
111158456: interleukin-1 beta [K04519]
111162047: bone morphogenetic protein 4 isoform X1 [K04662]
111145945: activin receptor type-2A [K04670; EC 2.7.11.30]
111141287: bone morphogenetic protein receptor type-2 [K04671; EC 2.7.11.30]
111144836: bone morphogenetic protein receptor type-1A [K04673; EC 2.7.11.30]
111156874: activin receptor type-1 isoform X1 [K04675; EC 2.7.11.30]
111142126: interferon gamma [K04687]
111149956: transcription factor p65 [K04735]
111156407: transient receptor potential cation channel subfamily V member 4 [K04973]
111149192: vascular endothelial growth factor receptor 2 [K05098; EC 2.7.10.1]
VEGFA (111147726): vascular endothelial growth factor A [K05448]
NFE2L2 (111142427): nuclear factor erythroid 2-related factor 2 isoform X1 [K05638]
111145734: actin, cytoplasmic 1 [K05692]
111160249: actin, cytoplasmic 2 [K05692]
111141563: proto-oncogene tyrosine-protein kinase Src [K05704; EC 2.7.10.2]
111146744: focal adhesion kinase 1 isoform X1 [K05725; EC 2.7.10.2]
111154117: syndecan-1 [K06257]
111151954: caveolin 1 [K06278]
111158031: platelet endothelial cell adhesion molecule isoform X1 [K06471]
111158126: integrin alpha-IIb isoform X1 [K06476]
111155043: integrin alpha-V isoform X1 [K06487]
111162530: intercellular adhesion molecule 1 [K06490]
111158107: integrin beta-3 [K06493]
111150801: E-selectin isoform X1 [K06494]
111143412: vascular cell adhesion protein 1 isoform X1 [K06527]
111152834: cadherin 5, type 2, VE-cadherin [K06533]
111141175: 5'-AMP-activated protein kinase catalytic subunit alpha-1 isoform X1 [K07198; EC 2.7.11.31]
111143318: 5'-AMP-activated protein kinase catalytic subunit alpha-2 [K07198; EC 2.7.11.31]
111144397: inhibitor of nuclear factor kappa-B kinase subunit beta isoform X1 [K07209; EC 2.7.11.10]
IKBKG (111139191): NF-kappa-B essential modulator [K07210]
111157484: ras-related C3 botulinum toxin substrate 2 [K07860]
111160304: ras-related C3 botulinum toxin substrate 3 isoform X1 [K07861]
111159214: NADPH oxidase 1 isoform X1 [K08008]
111152928: cytochrome b-245 light chain [K08009]
111150725: neutrophil cytosol factor 2 isoform X1 [K08010]
111145864: neutrophil cytosol factor 1 [K08011]
111142233: glypican-1 [K08107]
111152562: MADS-box transcription enhancer factor 2A [K09260]
111142066: endoplasmin isoform X1 [K09487]
111162515: kelch-like protein 19 [K10456]
SUMO2 (111160387): small ubiquitin-related modifier 2 isoform X1 [K12160]
111145718: C-type natriuretic peptide [K12336]
111138883: Rho guanine nucleotide exchange factor 2 [K12791]
111151976: caveolin 2 [K12958]
111144224: caveolin 3 [K12959]
NOS3 (111154402): nitric oxide synthase, endothelial isoform X1 [K13242; EC 1.14.13.39]
111155171: bone morphogenetic protein receptor type-1B isoform X1 [K13578; EC 2.7.11.30]
111159108: activin receptor type-2B [K13596; EC 2.7.11.30]
111158853: sequestosome-1 [K14381]
111151532: C-C motif chemokine 2 [K14624]
111161688: E3 SUMO-protein ligase PIAS4 [K16065; EC 2.3.2.27]
111146804: syndecan-2 [K16336]
111141438: syndecan-4 [K16338]
111156738: endothelin-1 [K16366]
111157534: platelet-derived growth factor subunit B isoform X1 [K17386]
KLF2 (111144069): krueppel-like factor 2 [K17845]
111154565: protein kinase C zeta type isoform X1 [K18952; EC 2.7.11.13]
111140958: dual specificity protein phosphatase 1 [K21278; EC 3.1.3.16, 3.1.3.48]
111149481: glutathione S-transferase P [K23790; EC 2.5.1.18]
111149482: glutathione S-transferase P-like [K23790; EC 2.5.1.18]

Name of this pathway: Fluid shear stress and atherosclerosis - Enhydra lutris kenyoni (northern sea otter)
KEGG pathway elk05418
Class: Human Diseases > Cardiovascular disease

Shear stress represents the frictional force that the flow of blood exerts at the endothelial surface of the vessel wall and plays a central role in vascular biology and contributes to the progress of atherosclerosis. Sustained laminar flow with high shear stress upregulates expressions of endothelial cell (EC) genes and proteins that are protective against atherosclerosis. The key shear stress-induced transcription factors that govern the expression of these genes are Kruppel-like factor 2 (KLF2) and nuclear factor erythroid 2-like 2 (Nrf2). On the other hand, disturbed flow with associated reciprocating, low shear stress generally upregulates the EC genes and proteins that promote oxidative and inflammatory states in the artery wall, resulting in atherogenesis. Important transcriptional events that reflect this condition of ECs in disturbed flow include the activation of activator protein 1 (AP-1) and nuclear factor kappaB (NF-kappaB).
